Root elongation

Organism: Fraxinus excelsior (European ash)
Source: Plant Reactome R-FEX-9675508

Inferred computationally, by protein orthology, from the curated rice pathway; names of forms and residue numbers follow that pathway's proteins.

Parent pathway: Root structure development

Steps (the source gives no order):

Step 1. Expression of MKK4
Outputs: Homologues of MKK4
Location: nucleoplasm
Where:
  Homologues of MKK4 = any of FRAEX38873_v2_000198330, FRAEX38873_v2_000078270, FRAEX38873_v2_000217000

Step 2. Expression of MKK5
Outputs: Homologues of MKK5
Location: mitochondrial matrix
Where:
  Homologues of MKK5 = any of FRAEX38873_v2_000078270, FRAEX38873_v2_000198330, FRAEX38873_v2_000217000

Step 3. Expression of MPK3
Outputs: Homologues of MPK3
Location: nucleoplasm
Where:
  Homologues of MPK3 = any of FRAEX38873_v2_000186300, FRAEX38873_v2_000143530, FRAEX38873_v2_000118500

Step 4. Expression of MPK6
Outputs: Homologues of MPK6
Location: nucleoplasm
Activators (+): IAA
Inhibited by: FRAEX38873_v2_000348100
Where:
  Homologues of MPK6 = any of FRAEX38873_v2_000086760, FRAEX38873_v2_000285340, FRAEX38873_v2_000078460, FRAEX38873_v2_000135080
  IAA = indole-3-acetic acid

Members (11): FRAEX38873_v2_000078270, FRAEX38873_v2_000078460, FRAEX38873_v2_000086760, FRAEX38873_v2_000118500, FRAEX38873_v2_000135080, FRAEX38873_v2_000143530, FRAEX38873_v2_000186300, FRAEX38873_v2_000198330, FRAEX38873_v2_000217000, FRAEX38873_v2_000285340, FRAEX38873_v2_000348100